Target: Sin3b
Organism: Mus musculus (translated from human by orthology)
Identifier: Q62141
Protein name: Paired amphipathic helix protein Sin3b

Regulation collected from pathway and interaction resources:
1. Myt1l (Myelin transcription factor 1-like protein) activates Sin3b [SIGNOR; PMID 28379941]
2. Binding partners, no direction known: Hdac1 [HINT, HPRD, Wang; PMID 23752268, 24951594, 26496610, 33961781, 35271311, 11959842]; Hdac2 [HINT, SPIKE, Wang; PMID 16464847, 21258344, 37137925, 17145710]; Mad1l1 [HINT, HPRD, SPIKE; PMID 11101889, 11370785, 16713569]; Myc [IntAct, Lit-BM-17; PMID 24951594]; Rbbp7 [HINT, Wang; PMID 26496610, 33961781]; Sap30 [HINT, Wang; PMID 26496610, 33961781]; Sin3a [HINT, Wang; PMID 26496610, 33961781]; Suds3 [HINT, Lit-BM-17; PMID 11909966, 33961781, 26186194]; Zbtb16 [HPRD, Lit-BM-17, SPIKE; PMID 9627120]